Pathway: Folate biosynthesis - Saccoglossus kowalevskii (acorn worm)
KEGG pathway sko00790
Organism: Saccoglossus kowalevskii (acorn worm) (Eukaryotes > Animals > other Deuterostomes > Hemichordates)
Genes are placed on KEGG's reference pathway by orthology. The organism may not use every step.
Class: Metabolism > Metabolism of cofactors and vitamins

Tetrahydrobiopterin biosynthesis, GTP => BH4 (module M00842, complete in this genome):
Step 1: GTP => Formamidopyrimidine nucleoside triphosphate. GTP + H2O <=> Formamidopyrimidine nucleoside triphosphate (R00428, EC 3.5.4.16). Catalysed by GTP cyclohydrolase IA: 100313626.
Step 2: Formamidopyrimidine nucleoside triphosphate => 2,5-Diaminopyrimidine nucleoside triphosphate. Formamidopyrimidine nucleoside triphosphate + H2O <=> 2,5-Diaminopyrimidine nucleoside triphosphate + Formate (R05046, EC 3.5.4.16). Catalysed by GTP cyclohydrolase IA: 100313626.
Step 3: 2,5-Diaminopyrimidine nucleoside triphosphate <=> 2,5-Diamino-6-(5'-triphosphoryl-3',4'-trihydroxy-2'-oxopentyl)-amino-4-oxopyrimidine (R05048, EC 3.5.4.16). Catalysed by GTP cyclohydrolase IA: 100313626.
Step 4: 2,5-Diamino-6-(5'-triphosphoryl-3',4'-trihydroxy-2'-oxopentyl)-amino-4-oxopyrimidine => 7,8-Dihydroneopterin 3'-triphosphate. 7,8-Dihydroneopterin 3'-triphosphate + H2O <=> 2,5-Diamino-6-(5'-triphosphoryl-3',4'-trihydroxy-2'-oxopentyl)-amino-4-oxopyrimidine (R04639, EC 3.5.4.16). Catalysed by GTP cyclohydrolase IA: 100313626.
Step 5: 7,8-Dihydroneopterin 3'-triphosphate => 6-Pyruvoyltetrahydropterin. 7,8-Dihydroneopterin 3'-triphosphate <=> 6-Pyruvoyltetrahydropterin + Triphosphate (R04286, EC 4.2.3.12). Catalysed by 6-pyruvoyltetrahydropterin/6-carboxytetrahydropterin synthase: 100370945, 100376492, 100378870.
Step 6: 6-Pyruvoyltetrahydropterin => Tetrahydrobiopterin. Tetrahydrobiopterin + 2 NADP+ <=> 6-Pyruvoyltetrahydropterin + 2 NADPH + 2 H+ (R08208, EC 1.1.1.153). Catalysed by sepiapterin reductase: 100369549, 100369582, 102804203.

Molybdenum cofactor biosynthesis, GTP => molybdenum cofactor (module M00880, complete in this genome):
Step 1: GTP => (8S)-3',8-Cyclo-7,8-dihydroguanosine 5'-triphosphate. GTP + S-Adenosyl-L-methionine + Reduced acceptor <=> (8S)-3',8-Cyclo-7,8-dihydroguanosine 5'-triphosphate + 5'-Deoxyadenosine + L-Methionine + Acceptor (R09394, EC 4.1.99.22). Catalysed by GTP 3',8-cyclase / cyclic pyranopterin monophosphate synthase: 100370035, 102801815.
Step 2: (8S)-3',8-Cyclo-7,8-dihydroguanosine 5'-triphosphate => Precursor Z. (8S)-3',8-Cyclo-7,8-dihydroguanosine 5'-triphosphate + H2O <=> Precursor Z + Diphosphate (R11372, EC 4.6.1.17). Catalysed by GTP 3',8-cyclase / cyclic pyranopterin monophosphate synthase: 100370035, 102801815.
Step 3: Precursor Z => Molybdopterin. Precursor Z + 2 Thiocarboxy-[sulfur-carrier protein] <=> Molybdopterin + 2 Sulfur-carrier protein (R09395, EC 2.8.1.12). Catalysed by molybdopterin synthase catalytic subunit: 100374025.
Step 4: Molybdopterin => Adenylated molybdopterin. ATP + Molybdopterin <=> Diphosphate + Adenylated molybdopterin (R09726, EC 2.7.7.75). Catalysed by gephyrin: 102800736.
Step 5: Adenylated molybdopterin => Molybdoenzyme molybdenum cofactor. Adenylated molybdopterin + Molybdate <=> Molybdoenzyme molybdenum cofactor + AMP + H2O (R09735, EC 2.10.1.1). Catalysed by gephyrin: 102800736.

Tetrahydrofolate biosynthesis, GTP => THF (module M00126, partly present):
Step 1: GTP => Formamidopyrimidine nucleoside triphosphate. Reaction R00428 (100313626), as in step 1 of module M00842.
Step 2: Formamidopyrimidine nucleoside triphosphate => 2,5-Diaminopyrimidine nucleoside triphosphate. Reaction R05046 (100313626), as in step 2 of module M00842.
Step 3: 2,5-Diaminopyrimidine nucleoside triphosphate => 2,5-Diamino-6-(5'-triphosphoryl-3',4'-trihydroxy-2'-oxopentyl)-amino-4-oxopyrimidine. Reaction R05048 (100313626), as in step 3 of module M00842.
Step 4: 2,5-Diamino-6-(5'-triphosphoryl-3',4'-trihydroxy-2'-oxopentyl)-amino-4-oxopyrimidine => 7,8-Dihydroneopterin 3'-triphosphate. Reaction R04639 (100313626), as in step 4 of module M00842.
Step 5: 7,8-Dihydroneopterin 3'-triphosphate => Dihydroneopterin phosphate. Reaction R04638. No gene is listed for this step.
Step 6: Dihydroneopterin phosphate => 7,8-Dihydroneopterin. Reaction R04621. No gene is listed for this step.
- Alternative to steps 5-6: 7,8-Dihydroneopterin 3'-triphosphate => 7,8-Dihydroneopterin. 7,8-Dihydroneopterin 3'-triphosphate + 3 H2O <=> 7,8-Dihydroneopterin + 3 Orthophosphate (R04620, EC 3.1.3.1). Catalysed by alkaline phosphatase: 100313548, 100367427, 100367611, 100368969, 100369701, 100370871, 100374536, 100375986, 102803467.
Step 7: 7,8-Dihydroneopterin => 6-(Hydroxymethyl)-7,8-dihydropterin. Reaction R03504. No gene is listed for this step.
Step 8: 6-(Hydroxymethyl)-7,8-dihydropterin => 6-Hydroxymethyl-7,8-dihydropterin diphosphate. Reaction R03503. No gene is listed for this step.
Step 9: From the product of step 7: 6-(Hydroxymethyl)-7,8-dihydropterin => Dihydropteroate. Reaction R03066. No gene is listed for this step.
Step 10: From the product of step 8: 6-Hydroxymethyl-7,8-dihydropterin diphosphate => Dihydropteroate. Reaction R03067. No gene is listed for this step.
Step 11: Dihydropteroate => Dihydrofolate. ATP + Dihydropteroate + L-Glutamate <=> ADP + Orthophosphate + Dihydrofolate (R02237, EC 6.3.2.17). Catalysed by folylpolyglutamate synthase: 100367798, 100367922, 100369085, 100375939, 100376085, 100377988, 102800632, 102801857, 102803522, 102805696, 102807506.
Step 12: Dihydrofolate <=> Tetrahydrofolate. Tetrahydrofolate + NAD+ <=> Dihydrofolate + NADH + H+ (R00936, EC 1.5.1.3). Catalysed by dihydrofolate reductase: 100374824, 102803922. Alternatively: Tetrahydrofolate + NADP+ <=> Dihydrofolate + NADPH + H+ (R00939, EC 1.5.1.3). Catalysed by dihydrofolate reductase: 100374824, 102803922.

Further reactions:
- 7,8-Dihydroneopterin 3'-triphosphate => 6-Carboxy-5,6,7,8-tetrahydropterin. 7,8-Dihydroneopterin 3'-triphosphate + H2O <=> 6-Carboxy-5,6,7,8-tetrahydropterin + Acetaldehyde + Triphosphate (R09959, EC 4.1.2.50). Catalysed by 6-pyruvoyltetrahydropterin/6-carboxytetrahydropterin synthase: 100370945, 100376492, 100378870.
- Dihydrofolate <=> Folate. Dihydrofolate + NAD+ <=> Folate + NADH + H+ (R02235, EC 1.5.1.3). Catalysed by dihydrofolate reductase: 100374824, 102803922.
- Folate => Tetrahydrofolate. Tetrahydrofolate + 2 NAD+ <=> Folate + 2 NADH + 2 H+ (R00937, EC 1.5.1.3). Catalysed by dihydrofolate reductase: 100374824, 102803922.
- Tetrahydrofolate <=> THF-L-glutamate. ATP + Tetrahydrofolate + L-Glutamate <=> ADP + Orthophosphate + THF-L-glutamate (R00942, EC 6.3.2.17). Catalysed by folylpolyglutamate synthase: 100367798, 100367922, 100369085, 100375939, 100376085, 100377988, 102800632, 102801857, 102803522, 102805696, 102807506.
- Folate => Tetrahydrofolate. Tetrahydrofolate + 2 NADP+ <=> Folate + 2 NADPH + 2 H+ (R00940, EC 1.5.1.3). Catalysed by dihydrofolate reductase: 100374824, 102803922.
- Dihydrofolate <=> Folate. Dihydrofolate + NADP+ <=> Folate + NADPH + H+ (R02236, EC 1.5.1.3). Catalysed by dihydrofolate reductase: 100374824, 102803922.
- 6-Pyruvoyltetrahydropterin => 6-Lactoyl-5,6,7,8-tetrahydropterin. 6-Lactoyl-5,6,7,8-tetrahydropterin + NADP+ <=> 6-Pyruvoyltetrahydropterin + NADPH + H+ (R04285, EC 1.1.1.184). Catalysed by carbonyl reductase 1: 100366455, 100366603, 100366755, 100367363, 100367671, 100372039.
- 6-Lactoyl-5,6,7,8-tetrahydropterin => Tetrahydrobiopterin. Tetrahydrobiopterin + NADP+ <=> 6-Lactoyl-5,6,7,8-tetrahydropterin + NADPH + H+ (R01813, EC 1.1.1.153). Catalysed by sepiapterin reductase: 100369549, 100369582, 102804203.
- Tetrahydrobiopterin => 4a-Hydroxytetrahydrobiopterin. L-Phenylalanine + Tetrahydrobiopterin + Oxygen <=> L-Tyrosine + 4a-Hydroxytetrahydrobiopterin (R07211, EC 1.14.16.1). Catalysed by phenylalanine-4-hydroxylase: 100313702.
- 4a-Hydroxytetrahydrobiopterin => Dihydrobiopterin. 4a-Hydroxytetrahydrobiopterin <=> Dihydrobiopterin + H2O (R04734, EC 4.2.1.96). Catalysed by 4a-hydroxytetrahydrobiopterin dehydratase: 100377460.
- Dihydrobiopterin <=> Tetrahydrobiopterin. Dihydrobiopterin + NADH + H+ <=> Tetrahydrobiopterin + NAD+ (R01793, EC 1.5.1.34). Catalysed by dihydropteridine reductase: 100377104.
- Tetrahydrobiopterin => 4a-Hydroxytetrahydrobiopterin. L-Tyrosine + Tetrahydrobiopterin + Oxygen <=> 3,4-Dihydroxy-L-phenylalanine + 4a-Hydroxytetrahydrobiopterin (R07212, EC 1.14.16.2). Catalysed by tyrosine 3-monooxygenase: TH (100329060).
- Tetrahydrobiopterin => 4a-Hydroxytetrahydrobiopterin. L-Tryptophan + Tetrahydrobiopterin + Oxygen <=> 5-Hydroxy-L-tryptophan + 4a-Hydroxytetrahydrobiopterin (R07213, EC 1.14.16.4). Catalysed by tryptophan 5-monooxygenase: tph-1 (100329006).
- Dihydrobiopterin <=> Tetrahydrobiopterin. Dihydrobiopterin + NADPH + H+ <=> Tetrahydrobiopterin + NADP+ (R01794, EC 1.5.1.34). Catalysed by dihydropteridine reductase: 100377104.
- 7,8-Dihydrobiopterin => Tetrahydrobiopterin. Tetrahydrobiopterin + NADP+ <=> 7,8-Dihydrobiopterin + NADPH + H+ (R11765, EC 1.5.1.3). Catalysed by dihydrofolate reductase: 100374824, 102803922.
- Sepiapterin => 7,8-Dihydrobiopterin. 7,8-Dihydrobiopterin + NADP+ <=> Sepiapterin + NADPH + H+ (R02975, EC 1.1.1.153, 1.1.1.184). Catalysed by sepiapterin reductase: 100369549, 100369582, 102804203; carbonyl reductase 1: 100366455, 100366603, 100366755, 100367363, 100367671, 100372039.
- 6-Pyruvoyltetrahydropterin => 6-(1'-Hydroxy-2'-oxopropyl)-tetrahydropterin. 6-(1'-Hydroxy-2'-oxopropyl)-tetrahydropterin + NADP+ <=> 6-Pyruvoyltetrahydropterin + NADPH + H+ (R11763, EC 1.1.1.153). Catalysed by sepiapterin reductase: 100369549, 100369582, 102804203.
- Molybdoenzyme molybdenum cofactor => Thio-molybdenum cofactor. Molybdoenzyme molybdenum cofactor + L-Cysteine + Reduced acceptor + H+ <=> Thio-molybdenum cofactor + L-Alanine + H2O + Acceptor (R11583, EC 2.8.1.9). Catalysed by molybdenum cofactor sulfurtransferase: 102802829.
- THF-polyglutamate <=> THF-polyglutamate. ATP + THF-polyglutamate(n) + L-Glutamate <=> ADP + Orthophosphate + THF-polyglutamate(n+1) (R04241, EC 6.3.2.17). Catalysed by folylpolyglutamate synthase: 100367798, 100367922, 100369085, 100375939, 100376085, 100377988, 102800632, 102801857, 102803522, 102805696, 102807506.
- THF-polyglutamate => Tetrahydrofolate. THF-polyglutamate + (n-1) H2O <=> Tetrahydrofolate + (n-1) L-Glutamate (R04242, EC 3.4.19.9). Catalysed by gamma-glutamyl hydrolase: 100376948, 100377250, 100378724, 102807920.

Modules complete in this genome:
- Tetrahydrobiopterin biosynthesis, GTP => BH4 (M00842)
- Molybdenum cofactor biosynthesis, GTP => molybdenum cofactor (M00880)
